Menaquinone biosynthesis in Longimicrobium terrae

Class: Quinol/quinone metabolism. Proteins placed by automatic annotation (unreviewed entries).

Sub-pathway: menaquinol from 1,4-dihydroxy-2-naphthoate
Step 2 of 2: demethylmenaquinone methyltransferase (EC 2.1.1.163). Genes: menG (HNQ61_000941, A0A841GX38)
  a 2-demethylmenaquinol + S-adenosyl-L-methionine = a menaquinol + S-adenosyl-L-homocysteine + H(+) [RHEA:42640]

Not placed at a step:
Member: futalosine hydrolase (EC 3.2.2.26). Genes: mqnB (HNQ61_003826, A0A841H2F9)
  futalosine + H2O = dehypoxanthine futalosine + hypoxanthine [RHEA:25904]
Member: 5,8-dihydroxy-2-naphthoate synthase (EC 4.1.99.29). Genes: mqnD (HNQ61_003825, A0A841H2E1)
  cyclic dehypoxanthinylfutalosinate = 1,4-dihydroxy-6-naphthoate + dihydroxyacetone [RHEA:33087]
Member: chorismate dehydratase (EC 4.2.1.151). Genes: mqnA (HNQ61_003804, A0A841H2C0)
  chorismate = 3-[(1-carboxyvinyl)-oxy]benzoate + H2O [RHEA:40051]
